Organism: Vibrio nigripulchritudo. Proteins placed by automatic annotation (unreviewed entries).

Sub-pathway: XMP from IMP
Step 1 of 1: IMP dehydrogenase (EC 1.1.1.205). Genes: guaB (VIBNI_A2768, U4K838)
  IMP + NAD(+) + H2O = XMP + NADH + H(+) [RHEA:11708]

Pathway: XMP biosynthesis via de novo pathway (purine metabolism) in Vibrio nigripulchritudo.
